Protein homeostasis > protein quality control > plastidial Hsp70 chaperone system
Oryza alta, MapMan bin assignment (PLAZA 5.0)

Identifier: 19.1.4
Parent bin: Protein homeostasis > protein quality control
Child terms with annotated genes: Protein homeostasis > protein quality control > plastidial Hsp70 chaperone system > chaperone (cpHsc70) (4); Protein homeostasis > protein quality control > plastidial Hsp70 chaperone system > co-chaperone (Hsp40) (6); Protein homeostasis > protein quality control > plastidial Hsp70 chaperone system > nucleotide exchange factor (CGE) (4)

Protein homeostasis > protein quality control > plastidial Hsp70 chaperone system > chaperone (cpHsc70) (4):
GWHGAZTO014075 GWHGAZTO033838 GWHGAZTO066119 GWHGAZTO082838

Protein homeostasis > protein quality control > plastidial Hsp70 chaperone system > co-chaperone (Hsp40) (6):
GWHGAZTO001243, GWHGAZTO021317, GWHGAZTO022844, GWHGAZTO034141, GWHGAZTO072923, GWHGAZTO083068

Protein homeostasis > protein quality control > plastidial Hsp70 chaperone system > nucleotide exchange factor (CGE) (4):
GWHGAZTO079310, GWHGAZTO029634, GWHGAZTO019476, GWHGAZTO071119
